Parvularcula bermudensis HTCC2503
=================================

Carbohydrate-active enzymes of this genome, by CAZy family (locus or protein name [GenBank protein]).
Taxonomy ID: 314260
Lineage: cellular organisms; Bacteria; Pseudomonadati; Pseudomonadota; Alphaproteobacteria; Parvularculales; Parvularculaceae; Parvularcula; Parvularcula bermudensis
Glycoside Hydrolases (GH) in 11 proteins; GlycosylTransferases (GT) in 40 proteins; Carbohydrate Esterases (CE) in 2 proteins; Carbohydrate-Binding Modules (CBM) in 1 proteins

GH3
  PB2503_07122 [ADM09490.1]
GH13
  PB2503_03092 [ADM08695.1]
GH15
  PB2503_00235 [ADM10814.1]
GH23
  PB2503_01422 [ADM08363.1]
  PB2503_11994 [ADM10442.1]
GH24
  PB2503_01067 [ADM08294.1]
  PB2503_10484 [ADM10148.1]
GH102
  PB2503_04542 [ADM08983.1]
GH103
  PB2503_06492 [ADM09364.1]
GH113
  PB2503_06772 [EAQ17732.1]
GH186
  PB2503_04917 [ADM09058.1]
GT1
  PB2503_06862 + PB2503_06867 [ADM09438.1]
GT2
  PB2503_01637 [ADM08406.1]
  PB2503_01662 [ADM08411.1]
  PB2503_02082 [ADM08495.1]
  PB2503_02592 [ADM08595.1]
  PB2503_04667 [ADM09008.1]
  PB2503_04912 [ADM09057.1]
  PB2503_06797 [ADM09425.1]
  PB2503_07739 [ADM09603.1]
  PB2503_11329 [ADM10313.1]
  PB2503_01672 [ADM08413.1]
  PB2503_04057 [ADM08886.1]
  PB2503_06497 [ADM09365.1]
  PB2503_06812 [ADM09428.1]
  PB2503_11904 [ADM10425.1]
GT4
  PB2503_01312 [ADM08341.1]
  PB2503_03907 [ADM08856.1]
  PB2503_04752 [ADM09025.1]
  PB2503_06622 [ADM09390.1]
  PB2503_10494 [ADM10150.1]
  PB2503_10544 [ADM10160.1]
  PB2503_10759 [ADM10203.1]
  PB2503_11319 [ADM10311.1]
  PB2503_11334 [ADM10314.1]
  PB2503_11369 [ADM10321.1]
  PB2503_06762 [ADM09418.1]
  PB2503_06777 [ADM09421.1]
  PB2503_11274 [ADM10302.1]
  PB2503_11284 [ADM10304.1]
GT19
  PB2503_02417 [ADM08561.1]
GT20
  PB2503_13409 [ADM10719.1]
GT28
  PB2503_09724 [ADM09997.1]
GT30
  PB2503_13149 [ADM10667.1]
GT51
  PB2503_02632 [ADM08603.1]
  PB2503_02877 [ADM08652.1]
  PB2503_08049 [ADM09665.1]
  PB2503_11384 [ADM10324.1]
  PB2503_12979 [ADM10633.1]
GT119
  PB2503_01002 [ADM08281.1]
  PB2503_09719 [ADM09996.1]
CE4
  PB2503_11524 [ADM10350.1]
CE11
  PB2503_10429 [ADM10137.1]
CBM50
  PB2503_08649 [ADM09785.1]